MapMan bin: Protein homeostasis > ubiquitin-proteasome system > N-degron pathways > Ac/N-degron pathway > Doa10 E3 ubiquitin ligase complex > E3 ubiquitin ligase component Doa10
Species: Brassica rapa
Database: MapMan bin assignment (PLAZA 5.0)
Identifier: 19.2.1.1.1.1
Parent bin: Protein homeostasis > ubiquitin-proteasome system > N-degron pathways > Ac/N-degron pathway > Doa10 E3 ubiquitin ligase complex

Genes assigned to this bin (9):
BraA01t00538Z, BraA03t12659Z, BraA01t00537Z, BraA05t22586Z, BraA05t22858Z, BraA05t22859Z, BraA01t00424Z, BraA03t15330Z, BraA08t33676Z
